Notch signaling pathway - Carlito syrichta (Philippine tarsier)
KEGG pathway csyr04330
Organism: Carlito syrichta (Philippine tarsier) (Eukaryotes > Animals > Mammals > Primates)
The steps and any description are KEGG's general ones. This genome's genes are matched to them by orthology.
Class: Environmental Information Processing > Signal transduction

Interactions and regulation (reference wiring, genes placed by orthology)
- RFNG/MFNG/103273020 [FNG] activates and inhibits NOTCH1 group (NOTCH1, NOTCH2, NOTCH3, NOTCH4).
- NOTCH1 group activates DTX3L group (DTX3L, DTX4, DTX3, DTX2).
- NOTCH1 group is linked to RBPJ/RBPJL via Notch intracellular domain.
- RBPJ/RBPJL induces expression of HES1, PTCRA and HEYL/HEY1.
- RBPJ/RBPJL binds SNW1.
- DLL4/DLL3/DLL1 activates NOTCH1 group.
- JAG1/JAG2 activates and inhibits NOTCH1 group.
- ADAM17 activates NOTCH1 group.
- NUMBL/NUMB inhibits NOTCH1 group.
- ITCH inhibits NOTCH1 group by ubiquitination.
- The complex of APH1A/APH1B + PSEN1/PSEN2 + PSENEN + NCSTN activates NOTCH1 group.
- The complex of EP300 group (EP300, CREBBP, KAT2B, KAT2A) + MAML1/MAML3 activates RBPJ/RBPJL.
- DVL2/DVL3/103250886 [DVL] inhibits NOTCH1 group.
- SPEN inhibits RBPJ/RBPJL.
- The complex of HDAC1/HDAC2/103275368 [HDAC1_2] + CTBP1/CTBP2 inhibits RBPJ/RBPJL.
- HES1 inhibits RBPJ/RBPJL.
- The complex of HDAC1/HDAC2/103275368 [HDAC1_2] + TLE2 group (TLE2, TLE1, TLE4, TLE3) inhibits RBPJ/RBPJL.
- The complex of HDAC1/HDAC2/103275368 [HDAC1_2] + CIRSR inhibits RBPJ/RBPJL.
- ATXN1/ATXN1L inhibits RBPJ/RBPJL.

Genes
- 103250886: segment polarity protein dishevelled [K02353]
- DVL2 (103263236): segment polarity protein dishevelled homolog DVL-2 isoform X1 [K02353]
- DVL3 (103273282): segment polarity protein dishevelled homolog DVL-3 isoform X1 [K02353]
- NOTCH1 (103250668): neurogenic locus notch homolog protein 1 [K02599]
- CTBP1 (103257328): C-terminal-binding protein 1 isoform X1 [K04496; EC 1.1.1.428]
- CTBP2 (103264803): C-terminal-binding protein 2 isoform X1 [K04496; EC 1.1.1.428]
- TLE2 (103249901): transducin-like enhancer protein 2 [K04497]
- TLE1 (103258134): transducin-like enhancer protein 1 isoform X1 [K04497]
- TLE4 (103259557): transducin-like enhancer protein 4 isoform X1 [K04497]
- TLE3 (103273813): transducin-like enhancer protein 3 isoform X11 [K04497]
- EP300 (103271980): histone acetyltransferase p300 [K04498; EC 2.3.1.48]
- CREBBP (103273679): CREB-binding protein isoform X1 [K04498; EC 2.3.1.48]
- PSEN1 (103272106): presenilin-1 [K04505; EC 3.4.23.-]
- PSEN2 (103271842): presenilin 2 [K04522; EC 3.4.23.-]
- ITCH (103270082): E3 ubiquitin-protein ligase Itchy homolog isoform X1 [K05632; EC 2.3.2.26]
- RFNG (103251328): beta-1,3-N-acetylglucosaminyltransferase radical fringe [K05948; EC 2.4.1.222]
- MFNG (103269780): beta-1,3-N-acetylglucosaminyltransferase manic fringe isoform X1 [K05948; EC 2.4.1.222]
- 103273020: beta-1,3-N-acetylglucosaminyltransferase lunatic fringe-like [K05948; EC 2.4.1.222]
- DLL4 (103250507): delta [K06051]
- DLL3 (103262344): delta [K06051]
- DLL1 (103272640): delta [K06051]
- JAG1 (103261980): protein jagged-1 [K06052]
- RBPJ (103257989): recombining binding protein suppressor of hairless isoform X2 [K06053]
- RBPJL (103259852): recombining binding protein suppressor of hairless-like protein [K06053]
- HES1 (103254216): transcription factor HES-1 [K06054]
- PTCRA (103268565): pre T-cell antigen receptor alpha [K06056]
- NUMBL (103259597): numb [K06057]
- NUMB (103272104): numb [K06057]
- DTX3L (103254818): E3 ubiquitin-protein ligase DTX3L [K06058; EC 2.3.2.27]
- DTX4 (103257711): E3 ubiquitin-protein ligase DTX4 [K06058; EC 2.3.2.27]
- DTX3 (103263165): probable E3 ubiquitin-protein ligase DTX3 isoform X2 [K06058; EC 2.3.2.27]
- DTX2 (103276533): probable E3 ubiquitin-protein ligase DTX2 [K06058; EC 2.3.2.27]
- ADAM17 (103273750): disintegrin and metalloproteinase domain-containing protein 17 isoform X1 [K06059; EC 3.4.24.86]
- MAML1 (103250676): mastermind-like protein 1 [K06061]
- MAML3 (103259884): mastermind-like protein 3 [K06061]
- KAT2B (103260010): histone acetyltransferase KAT2B [K06062; EC 2.3.1.48]
- KAT2A (103276765): LOW QUALITY PROTEIN: histone acetyltransferase KAT2A [K06062; EC 2.3.1.48]
- SNW1 (103265674): SNW domain-containing protein 1 isoform X1 [K06063]
- CIRSR (103267146): corepressor interacting with RBPJ 1 [K06066]
- HDAC1 (103269170): histone deacetylase 1 isoform X1 [K06067; EC 3.5.1.98]
- HDAC2 (103269606): histone deacetylase 2 [K06067; EC 3.5.1.98]
- 103275368: histone deacetylase 1 [K06067; EC 3.5.1.98]
- PSENEN (103249674): presenilin enhancer 2 [K06170]
- NCSTN (103261094): nicastrin [K06171]
- APH1A (103265781): gamma-secretase subunit APH-1 [K06172]
- APH1B (103269599): gamma-secretase subunit APH-1 [K06172]
- HEYL (103256519): hairy/enhancer-of-split related with YRPW motif-like protein isoform X1 [K09091]
- HEY1 (103264995): hairy/enhancer-of-split related with YRPW motif protein 1 isoform X2 [K09091]
- NOTCH2 (103249203): neurogenic locus notch homolog protein 2 [K20994]
- NOTCH3 (103260800): neurogenic locus notch homolog protein 3 [K20995]
- NOTCH4 (103271316): neurogenic locus notch homolog protein 4 [K20996]
- JAG2 (103257736): jagged-2 [K21635]
- ATXN1 (103268631): ataxin-1 [K23616]
- ATXN1L (103276327): ataxin-1 [K23616]
- SPEN (103260425): Msx2-interacting protein [K25100]
